Vesicle trafficking > post-Golgi trafficking > vesicle tethering > TRAPP-II complex-specific components > component TRS120/VAN4
Aegilops tauschii, MapMan bin assignment (PLAZA 5.0)

Identifier: 22.3.4.6.1
Parent bin: Vesicle trafficking > post-Golgi trafficking > vesicle tethering > TRAPP-II complex-specific components

Genes assigned to this bin (1):
- AET2Gv20805100
